Spipo11G0048000 targets
Spirodela polyrhiza, PlantRegMap

Method: promoter scan with the factor's binding motif, no further support

Genes with the motif in their promoter (867):
Spipo12G0057700, Spipo5G0066900, Spipo0G0019200, Spipo13G0022400, Spipo1G0102300, Spipo13G0006000, Spipo10G0001600, Spipo6G0064000, Spipo7G0038800, Spipo2G0101200, Spipo15G0048400, Spipo5G0010500, Spipo7G0033400, Spipo1G0026500, Spipo7G0019300, Spipo14G0002300, Spipo9G0057200, Spipo25G0014300, Spipo12G0015300, Spipo1G0097100, Spipo27G0004300, Spipo1G0074800, Spipo30G0006500, Spipo15G0027300, Spipo8G0001800,
Spipo3G0012000, Spipo11G0014500, Spipo7G0053900, Spipo2G0059400, Spipo32G0008000, Spipo27G0005700, Spipo17G0045900, Spipo9G0053500, Spipo8G0013200, Spipo10G0045900, Spipo12G0017400, Spipo7G0007400, Spipo2G0026000, Spipo4G0083500, Spipo31G0011100, Spipo4G0055800, Spipo9G0006700, Spipo26G0020600, Spipo20G0011500, Spipo16G0018500, Spipo1G0123900, Spipo23G0014400, Spipo5G0014100, Spipo17G0038900, Spipo1G0058400,
Spipo10G0054200, Spipo0G0156600, Spipo0G0106200, Spipo0G0042300, Spipo28G0016700, Spipo24G0008500, Spipo0G0143900, Spipo10G0045100, Spipo0G0103000, Spipo9G0016800, Spipo1G0125900, Spipo0G0111400, Spipo10G0008500, Spipo10G0027100, Spipo13G0011600, Spipo8G0032700, Spipo20G0018400, Spipo10G0048300, Spipo23G0004400, Spipo1G0029200, Spipo21G0034300, Spipo3G0081600, Spipo1G0077300, Spipo10G0006200, Spipo0G0022300,
Spipo5G0046500, Spipo0G0065800, Spipo4G0025600, Spipo17G0019000, Spipo4G0018100, Spipo0G0111000, Spipo20G0012800, Spipo5G0062600, Spipo4G0106900, Spipo9G0066800, Spipo7G0003800, Spipo13G0034400, Spipo2G0074500, Spipo1G0070200, Spipo2G0036000, Spipo4G0021400, Spipo13G0007500, Spipo0G0143100, Spipo15G0012000, Spipo7G0066600, Spipo14G0028200, Spipo6G0003600, Spipo9G0052700, Spipo9G0045900, Spipo22G0003500,
Spipo30G0006800, Spipo24G0001800, Spipo1G0115000, Spipo8G0062200, Spipo20G0001600, Spipo17G0024100, Spipo31G0011200, Spipo14G0028300, Spipo7G0033700, Spipo29G0012100, Spipo9G0014400, Spipo14G0051000, Spipo13G0049800, Spipo20G0009800, Spipo15G0046100, Spipo2G0016000, Spipo28G0024300, Spipo5G0018400, Spipo2G0062100, Spipo16G0037200, Spipo3G0081100, Spipo27G0004200, Spipo6G0060200, Spipo4G0008100, Spipo9G0019900,
Spipo0G0086900, Spipo6G0067500, Spipo9G0063000, Spipo0G0094600, Spipo17G0022000, Spipo13G0014900, Spipo1G0004800, Spipo0G0048200, Spipo1G0081700, Spipo4G0032400, Spipo4G0001000, Spipo1G0065700, Spipo2G0082300, Spipo26G0008200, Spipo0G0092200, Spipo2G0089400, Spipo4G0041300, Spipo19G0034900, Spipo0G0186000, Spipo14G0031600, Spipo3G0041100, Spipo13G0004900, Spipo16G0048600, Spipo16G0042600, Spipo21G0042600,
Spipo21G0014100, Spipo9G0027800, Spipo8G0043500, Spipo10G0041400, Spipo0G0073900, Spipo6G0024700, Spipo7G0037200, Spipo13G0026400, Spipo5G0019100, Spipo14G0053100, Spipo19G0036800, Spipo5G0039800, Spipo15G0004400, Spipo24G0004500, Spipo3G0028600, Spipo27G0003500, Spipo11G0000700, Spipo5G0020500, Spipo0G0087600, Spipo3G0083200, Spipo0G0063900, Spipo9G0012900, Spipo11G0010900, Spipo6G0058200, Spipo3G0032800,
Spipo9G0048500, Spipo11G0015800, Spipo16G0040600, Spipo8G0042600, Spipo16G0004700, Spipo0G0000700, Spipo22G0032400, Spipo0G0155000, Spipo4G0032900, Spipo17G0032400, Spipo19G0000500, Spipo11G0025000, Spipo8G0016300, Spipo10G0053900, Spipo12G0042000, Spipo24G0005000, Spipo0G0118400, Spipo1G0045700, Spipo3G0079300, Spipo7G0068400, Spipo11G0042300, Spipo17G0027400, Spipo1G0080500, Spipo9G0048400, Spipo2G0030000,
Spipo19G0032000, Spipo10G0023600, Spipo4G0004300, Spipo10G0040400, Spipo19G0031700, Spipo11G0033100, Spipo4G0065100, Spipo17G0021800, Spipo4G0051700, Spipo15G0018600, Spipo13G0003200, Spipo4G0079600, Spipo24G0003900, Spipo6G0048300, Spipo7G0057000, Spipo2G0020000, Spipo1G0062900, Spipo15G0020600, Spipo18G0032600, Spipo6G0038400, Spipo9G0021200, Spipo5G0064700, Spipo20G0036500, Spipo10G0013800, Spipo18G0005100,
Spipo0G0177600, Spipo10G0027500, Spipo1G0004300, Spipo3G0094400, Spipo7G0002900, Spipo2G0047200, Spipo24G0022000, Spipo3G0103000, Spipo5G0015600, Spipo17G0045000, Spipo1G0064300, Spipo28G0017000, Spipo20G0029900, Spipo19G0034000, Spipo2G0105200, Spipo8G0058600, Spipo11G0032400, Spipo29G0013200, Spipo4G0098900, Spipo0G0110800, Spipo22G0041400, Spipo8G0012600, Spipo1G0070100, Spipo5G0032100, Spipo10G0042600,
Spipo23G0026000, Spipo20G0025900, Spipo3G0112100, Spipo17G0009200, Spipo10G0046900, Spipo18G0018700, Spipo1G0026300, Spipo20G0028800, Spipo13G0029400, Spipo22G0032300, Spipo6G0058100, Spipo12G0014200, Spipo22G0045200, Spipo16G0048900, Spipo21G0001800, Spipo16G0000800, Spipo0G0115600, Spipo1G0003300, Spipo9G0054100, Spipo12G0062200, Spipo21G0001100, Spipo2G0088600, Spipo0G0113100, Spipo16G0031300, Spipo8G0041700,
Spipo21G0011800, Spipo31G0006100, Spipo4G0006900, Spipo3G0009600, Spipo18G0037600, Spipo27G0011100, Spipo29G0016600, Spipo14G0015100, Spipo6G0066400, Spipo3G0090100, Spipo13G0000700, Spipo4G0012000, Spipo20G0019300, Spipo5G0059400, Spipo18G0002500, Spipo3G0071600, Spipo1G0030500, Spipo30G0004600, Spipo24G0010200, Spipo19G0007900, Spipo7G0067600, Spipo3G0094200, Spipo19G0030800, Spipo11G0052600, Spipo25G0007800,
Spipo1G0092000, Spipo22G0006100, Spipo15G0010200, Spipo21G0024000, Spipo27G0021800, Spipo7G0002700, Spipo6G0059300, Spipo11G0056200, Spipo3G0104600, Spipo26G0004500, Spipo23G0002300, Spipo9G0058100, Spipo6G0009100, Spipo2G0037300, Spipo4G0027400, Spipo22G0034600, Spipo2G0069100, Spipo2G0080700, Spipo21G0021700, Spipo3G0004300, Spipo5G0075300, Spipo17G0016900, Spipo16G0018600, Spipo4G0066700, Spipo4G0113700,
Spipo2G0056700, Spipo19G0020100, Spipo14G0026200, Spipo0G0128600, Spipo27G0021900, Spipo3G0054200, Spipo23G0009400, Spipo26G0009400, Spipo8G0012700, Spipo30G0001800, Spipo6G0027700, Spipo10G0023700, Spipo0G0109200, Spipo13G0032800, Spipo3G0110300, Spipo1G0114200, Spipo18G0024400, Spipo0G0098200, Spipo17G0021700, Spipo0G0078100, Spipo17G0048800, Spipo23G0011400, Spipo28G0002600, Spipo0G0006900, Spipo12G0053000,
Spipo6G0041000, Spipo5G0042900, Spipo20G0019200, Spipo15G0025100, Spipo27G0013600, Spipo14G0002700, Spipo2G0041000, Spipo9G0049700, Spipo3G0056700, Spipo0G0166500, Spipo5G0033300, Spipo18G0035800, Spipo6G0043800, Spipo2G0083100, Spipo2G0078600, Spipo9G0020000, Spipo11G0015400, Spipo8G0021600, Spipo9G0061500, Spipo20G0026000, Spipo7G0028900, Spipo0G0066700, Spipo3G0081400, Spipo0G0049200, Spipo17G0033100,
Spipo18G0012900, Spipo9G0059800, Spipo26G0010100, Spipo1G0087900, Spipo11G0003900, Spipo6G0057200, Spipo12G0052100, Spipo0G0135000, Spipo7G0041700, Spipo1G0001800, Spipo4G0098500, Spipo5G0043400, Spipo20G0022800, Spipo1G0103100, Spipo14G0053300, Spipo13G0018300, Spipo6G0001000, Spipo6G0022000, Spipo2G0066600, Spipo2G0036900, Spipo5G0005200, Spipo8G0017700, Spipo12G0036800, Spipo18G0034800, Spipo9G0064600,
Spipo13G0051500, Spipo12G0043500, Spipo18G0002900, Spipo11G0035000, Spipo1G0005800, Spipo4G0107400, Spipo28G0020300, Spipo23G0023600, Spipo11G0034900, Spipo10G0000100, Spipo23G0028700, Spipo0G0081900, Spipo19G0004600, Spipo5G0074200, Spipo0G0000300, Spipo2G0050200, Spipo1G0061900, Spipo4G0017900, Spipo2G0063300, Spipo22G0009000, Spipo27G0018100, Spipo7G0036000, Spipo31G0010400, Spipo0G0092900, Spipo12G0028800,
Spipo10G0026000, Spipo5G0025200, Spipo9G0054400, Spipo23G0017300, Spipo20G0000700, Spipo7G0042600, Spipo24G0013500, Spipo15G0031200, Spipo10G0016000, Spipo22G0034500, Spipo24G0011000, Spipo22G0003300, Spipo6G0000300, Spipo21G0009600, Spipo19G0026100, Spipo13G0018200, Spipo13G0008400, Spipo17G0026400, Spipo6G0036900, Spipo4G0044100, Spipo1G0123100, Spipo13G0054800, Spipo22G0007600, Spipo8G0016800, Spipo0G0140500,
Spipo17G0021900, Spipo3G0061100, Spipo0G0108100, Spipo4G0039200, Spipo6G0005700, Spipo16G0037900, Spipo5G0063200, Spipo20G0021600, Spipo11G0018800, Spipo0G0054200, Spipo12G0023800, Spipo28G0011200, Spipo8G0029000, Spipo9G0001200, Spipo5G0020700, Spipo14G0053000, Spipo4G0109900, Spipo7G0049600, Spipo12G0062900, Spipo3G0027400, Spipo9G0067800, Spipo4G0015200, Spipo8G0005600, Spipo11G0012000, Spipo25G0002800,
Spipo6G0065900, Spipo11G0057000, Spipo20G0033300, Spipo2G0015900, Spipo20G0025200, Spipo5G0049800, Spipo2G0073100, Spipo24G0008000, Spipo9G0062100, Spipo1G0004100, Spipo8G0007900, Spipo12G0035700, Spipo1G0122100, Spipo10G0025800, Spipo4G0036400, Spipo12G0015900, Spipo16G0002500, Spipo1G0060700, Spipo0G0092300, Spipo1G0108500, Spipo4G0008200, Spipo20G0036400, Spipo1G0034900, Spipo25G0000700, Spipo0G0082400,
Spipo6G0039800, Spipo23G0001800, Spipo26G0017600, Spipo12G0060800, Spipo12G0017300, Spipo0G0166600, Spipo22G0016900, Spipo1G0031800, Spipo14G0050000, Spipo9G0039800, Spipo19G0009900, Spipo0G0134900, Spipo18G0034500, Spipo14G0009200, Spipo6G0035100, Spipo26G0027700, Spipo26G0004300, Spipo3G0068400, Spipo0G0186300, Spipo15G0045600, Spipo8G0026700, Spipo9G0038100, Spipo17G0022500, Spipo17G0035100, Spipo6G0021100,
Spipo8G0007800, Spipo3G0107000, Spipo3G0020800, Spipo4G0024100, Spipo23G0006500, Spipo14G0006000, Spipo12G0055600, Spipo11G0023100, Spipo1G0117900, Spipo1G0106400, Spipo10G0013500, Spipo1G0066200, Spipo1G0090300, Spipo4G0080400, Spipo32G0012400, Spipo13G0057000, Spipo21G0024900, Spipo8G0059800, Spipo14G0043600, Spipo11G0010500, Spipo4G0049400, Spipo0G0029400, Spipo20G0015500, Spipo3G0006500, Spipo7G0022700,
Spipo16G0044200, Spipo4G0002600, Spipo4G0047000, Spipo4G0022700, Spipo8G0016000, Spipo0G0109500, Spipo13G0035600, Spipo12G0022900, Spipo9G0044500, Spipo18G0037700, Spipo1G0116600, Spipo21G0019600, Spipo14G0016500, Spipo8G0009900, Spipo2G0105900, Spipo5G0037800, Spipo22G0003600, Spipo11G0054800, Spipo13G0032000, Spipo3G0068300, Spipo2G0017400, Spipo15G0005200, Spipo10G0021700, Spipo27G0019700, Spipo26G0021800,
Spipo9G0055500, Spipo4G0014700, Spipo14G0006400, Spipo22G0002000, Spipo13G0056400, Spipo1G0046100, Spipo6G0040300, Spipo18G0017400, Spipo27G0015800, Spipo4G0103700, Spipo20G0000600, Spipo4G0094400, Spipo20G0010500, Spipo19G0004000, Spipo5G0027500, Spipo4G0103600, Spipo12G0018600, Spipo26G0014900, Spipo3G0105700, Spipo10G0002100, Spipo13G0023500, Spipo18G0028200, Spipo3G0067000, Spipo12G0057400, Spipo9G0035400,
Spipo2G0078700, Spipo1G0125800, Spipo4G0057200, Spipo9G0064800, Spipo21G0039100, Spipo0G0181100, Spipo9G0025500, Spipo22G0032000, Spipo9G0052300, Spipo9G0013700, Spipo14G0048800, Spipo6G0001400, Spipo2G0052300, Spipo2G0062000, Spipo0G0156900, Spipo14G0003300, Spipo1G0108200, Spipo1G0109100, Spipo0G0151100, Spipo0G0100400, Spipo8G0040000, Spipo16G0044300, Spipo3G0093400, Spipo9G0006200, Spipo2G0089200,
Spipo29G0012800, Spipo6G0025500, Spipo4G0049500, Spipo20G0005800, Spipo21G0038100, Spipo2G0062400, Spipo1G0050500, Spipo29G0010200, Spipo0G0132800, Spipo11G0053100, Spipo9G0058800, Spipo11G0038100, Spipo17G0011900, Spipo32G0000800, Spipo5G0033100, Spipo23G0044000, Spipo0G0112300, Spipo19G0031600, Spipo17G0025900, Spipo2G0078400, Spipo16G0007900, Spipo12G0019100, Spipo10G0038800, Spipo23G0037300, Spipo12G0000800,
Spipo22G0037800, Spipo6G0011800, Spipo1G0013400, Spipo9G0047600, Spipo5G0022800, Spipo3G0099400, Spipo14G0049800, Spipo0G0164500, Spipo16G0016900, Spipo7G0026000, Spipo29G0022200, Spipo2G0021600, Spipo15G0015200, Spipo4G0009800, Spipo29G0015900, Spipo29G0002100, Spipo11G0002100, Spipo3G0078300, Spipo8G0016500, Spipo22G0001900, Spipo22G0025000, Spipo19G0007000, Spipo14G0048100, Spipo3G0094100, Spipo1G0054100,
Spipo3G0074500, Spipo5G0034800, Spipo1G0047200, Spipo18G0010900, Spipo14G0022900, Spipo3G0003500, Spipo1G0004400, Spipo1G0100900, Spipo16G0001700, Spipo18G0021100, Spipo25G0013500, Spipo14G0003700, Spipo4G0002400, Spipo8G0039600, Spipo24G0003400, Spipo4G0064800, Spipo13G0044400, Spipo13G0027300, Spipo0G0179500, Spipo9G0052500, Spipo13G0050200, Spipo3G0052600, Spipo10G0046100, Spipo0G0017600, Spipo0G0042400,
Spipo1G0073500, Spipo8G0028700, Spipo26G0018200, Spipo11G0033700, Spipo7G0011400, Spipo7G0036900, Spipo3G0043200, Spipo25G0006800, Spipo10G0040200, Spipo4G0032000, Spipo4G0097300, Spipo13G0043100, Spipo20G0016900, Spipo16G0005900, Spipo19G0021700, Spipo10G0037000, Spipo13G0015700, Spipo8G0044800, Spipo5G0037600, Spipo5G0042300, Spipo10G0042300, Spipo2G0060500, Spipo0G0164900, Spipo4G0088500, Spipo2G0001900,
Spipo14G0035800, Spipo17G0047400, Spipo16G0035000, Spipo5G0064800, Spipo3G0007000, Spipo16G0039500, Spipo0G0098400, Spipo1G0039600, Spipo11G0064100, Spipo12G0062300, Spipo10G0046500, Spipo8G0065800, Spipo25G0016900, Spipo11G0000200, Spipo2G0052400, Spipo5G0029800, Spipo22G0003100, Spipo14G0014200, Spipo19G0027800, Spipo18G0021200, Spipo20G0022600, Spipo2G0037600, Spipo3G0048800, Spipo1G0021000, Spipo30G0004700,
Spipo23G0041700, Spipo31G0010700, Spipo14G0043900, Spipo10G0034900, Spipo1G0114500, Spipo19G0007400, Spipo5G0023200, Spipo25G0011700, Spipo18G0017600, Spipo3G0017600, Spipo22G0037700, Spipo25G0006200, Spipo15G0046200, Spipo30G0001200, Spipo31G0011500, Spipo3G0053100, Spipo3G0113300, Spipo6G0027600, Spipo9G0041200, Spipo8G0024100, Spipo17G0024000, Spipo29G0005600, Spipo18G0004500, Spipo9G0030000, Spipo19G0021600,
Spipo20G0016600, Spipo32G0002400, Spipo13G0034900, Spipo2G0034900, Spipo5G0068400, Spipo5G0026500, Spipo23G0041600, Spipo12G0027200, Spipo2G0041800, Spipo9G0047700, Spipo0G0063800, Spipo23G0010100, Spipo15G0000300, Spipo4G0064100, Spipo3G0087500, Spipo11G0065200, Spipo3G0024900, Spipo12G0055100, Spipo0G0057400, Spipo8G0059600, Spipo7G0013300, Spipo13G0049900, Spipo1G0060400, Spipo22G0016400, Spipo8G0062800,
Spipo23G0038000, Spipo11G0050400, Spipo13G0046200, Spipo6G0034800, Spipo27G0014300, Spipo0G0065300, Spipo14G0043700, Spipo2G0108700, Spipo11G0014800, Spipo14G0001800, Spipo7G0044000, Spipo4G0043300, Spipo23G0023800, Spipo4G0099000, Spipo3G0042700, Spipo23G0023100, Spipo16G0010600, Spipo1G0004500, Spipo23G0038500, Spipo15G0016500, Spipo13G0038300, Spipo4G0053200, Spipo4G0066400, Spipo0G0142700, Spipo1G0108000,
Spipo0G0094100, Spipo16G0018300, Spipo14G0058900, Spipo3G0071300, Spipo0G0025700, Spipo9G0018600, Spipo7G0021300, Spipo0G0158600, Spipo7G0007700, Spipo19G0026400, Spipo28G0000100, Spipo19G0015000, Spipo2G0124100, Spipo19G0008700, Spipo4G0106200, Spipo5G0028300, Spipo4G0069400, Spipo2G0046500, Spipo0G0116100, Spipo21G0024800, Spipo1G0040700, Spipo1G0095300, Spipo13G0047400, Spipo24G0007900, Spipo6G0018600,
Spipo29G0006300, Spipo0G0042200, Spipo11G0016900, Spipo8G0016900, Spipo4G0116500, Spipo4G0083900, Spipo27G0014600, Spipo6G0049300, Spipo4G0039400, Spipo11G0031100, Spipo15G0047700, Spipo0G0110900, Spipo2G0055400, Spipo9G0046800, Spipo32G0005600, Spipo4G0029500, Spipo7G0036700
